Organism: Mariluticola halotolerans LMO-2, genome GCF_021611515.1 (Alphaproteobacteria); 7 of 12 orthologous groups of one pathway present.

- ribA, GTP cyclohydrolase II (COG0807; EC 3.5.4.25): L1P08_RS15295 (WP_303617853.1, 398 aa)
- RibD1, Diaminohydroxyphosphoribosylaminopyrimidine deaminase (COG0117; EC 3.5.4.26): L1P08_RS15285 (WP_303617851.1, 342 aa)
- RibD2, 5-amino-6-(5-phosphoribosylamino)uracil reductase (COG1985; EC 1.1.1.193): L1P08_RS15285 (WP_303617851.1, 342 aa)
- RibB, 3,4-dihydroxy-2-butanone 4-phosphate synthase (COG0108; EC 4.1.99.12): L1P08_RS15295 (WP_303617853.1, 398 aa)
- RibE, 6,7-dimethyl-8-ribityllumazine synthase (COG0054; EC 2.5.1.78): L1P08_RS15300 (WP_303617854.1, 153 aa)
- RibC, Riboflavin synthase (COG0307; EC 2.5.1.9): L1P08_RS15290 (WP_303617852.1, 202 aa)
- RibF1, FAD synthase (COG0196; EC 2.7.7.2): L1P08_RS07840 (WP_303619440.1, 324 aa)
Not found in this genome: gch3 (COG2429), ArfB (COG1402), RibCA (COG1731), RifK (COG1339), RibL (COG0615)

Pathway or system: Riboflavin/FAD biosynthesis.
